Folate biosynthesis in Pseudoclostridium thermosuccinogenes DSM 5807

Genome GCF_002896855.1 (Clostridia); 7 of 9 orthologous groups present.

- FolE, GTP cyclohydrolase I (COG0302; EC 3.5.4.16): CDO33_RS00900 (WP_103080335.1, 186 aa)
- NIF3, GTP cyclohydrolase II (COG0327; EC 3.5.4.16): CDO33_RS07565 (WP_103080638.1, 368 aa)
- FolB, Dihydroneopterin aldolase (COG1539; EC 4.1.2.25): CDO33_RS00915 (WP_242973483.1, 141 aa)
- FolK, 7,8-dihydro-6-hydroxymethylpterin-pyrophosphokinase (COG0801; EC 2.7.6.3): CDO33_RS00920 (WP_103080332.1, 170 aa)
- FolP, Dihydropteroate synthase (COG0294; EC 2.5.1.15): CDO33_RS00910 (WP_103080402.1, 393 aa)
- FolC, Folylpolyglutamate synthase/Dihydrofolate synthase (COG0285; EC 6.3.2.12;EC 6.3.2.17): CDO33_RS16435 (WP_103079726.1, 427 aa)
- FolA, Dihydrofolate reductase (COG0262; EC 1.5.1.3): CDO33_RS04425 (WP_103079916.1, 171 aa)
Not found in this genome: FolE2 (COG1469), PhoA (COG1785)
